Fatty acid elongation - Eublepharis macularius (Leopard gecko)
KEGG pathway emc00062
Organism: Eublepharis macularius (Leopard gecko) (Eukaryotes > Animals > Reptiles > Squamata)
Derived from the reference map by orthology, which does not show that the pathway is active here.
Class: Metabolism > Lipid metabolism

## Fatty acid elongation in mitochondria (module M00085, complete in this genome)
Step 1: Acyl-CoA + Acetyl-CoA => 3-Oxoacyl-CoA. Acyl-CoA + Acetyl-CoA <=> CoA + 3-Oxoacyl-CoA (R00391, EC 2.3.1.16). Catalysed by acetyl-CoA acyltransferase 2: ACAA2 (129334603); acetyl-CoA acyltransferase: HADHB (129336055).
Step 2: 3-Oxoacyl-CoA <=> (3S)-3-Hydroxyacyl-CoA. (3S)-3-Hydroxyacyl-CoA + NAD+ <=> 3-Oxoacyl-CoA + NADH + H+ (R01778, EC 1.1.1.211, 1.1.1.35). Catalysed by 3-hydroxyacyl-CoA dehydrogenase: HADH (129337068); enoyl-CoA hydratase / long-chain 3-hydroxyacyl-CoA dehydrogenase: HADHA (129336067).
Step 3: (3S)-3-Hydroxyacyl-CoA <=> trans-2,3-Dehydroacyl-CoA. (3S)-3-Hydroxyacyl-CoA <=> trans-2,3-Dehydroacyl-CoA + H2O (R02685, EC 4.2.1.17). Catalysed by enoyl-CoA hydratase: ECHS1 (129332188); enoyl-CoA hydratase / long-chain 3-hydroxyacyl-CoA dehydrogenase: HADHA.
Step 4: trans-2,3-Dehydroacyl-CoA => Acyl-CoA. Acyl-CoA + NADP+ <=> trans-2,3-Dehydroacyl-CoA + NADPH + H+ (R07162, EC 1.3.1.38). Catalysed by mitochondrial enoyl-[acyl-carrier protein] reductase / trans-2-enoyl-CoA reductase: MECR (129343518).
Step 5: From the substrate of step 1: Butanoyl-CoA + Acetyl-CoA => 3-Oxohexanoyl-CoA. Acetyl-CoA + Butanoyl-CoA <=> CoA + 3-Oxohexanoyl-CoA (R01177, EC 2.3.1.16). Catalysed by acetyl-CoA acyltransferase 2: ACAA2; acetyl-CoA acyltransferase: HADHB.
Step 6: 3-Oxohexanoyl-CoA <=> (S)-Hydroxyhexanoyl-CoA. (S)-Hydroxyhexanoyl-CoA + NAD+ <=> 3-Oxohexanoyl-CoA + NADH + H+ (R04748, EC 1.1.1.211, 1.1.1.35). Catalysed by 3-hydroxyacyl-CoA dehydrogenase: HADH; enoyl-CoA hydratase / long-chain 3-hydroxyacyl-CoA dehydrogenase: HADHA.
Step 7: (S)-Hydroxyhexanoyl-CoA <=> trans-Hex-2-enoyl-CoA. (S)-Hydroxyhexanoyl-CoA <=> trans-Hex-2-enoyl-CoA + H2O (R04749, EC 4.2.1.17). Catalysed by enoyl-CoA hydratase: ECHS1; enoyl-CoA hydratase / long-chain 3-hydroxyacyl-CoA dehydrogenase: HADHA.
Step 8: trans-Hex-2-enoyl-CoA => Hexanoyl-CoA. trans-Hex-2-enoyl-CoA + NADPH + H+ <=> Hexanoyl-CoA + NADP+ (R06985, EC 1.3.1.38). Catalysed by mitochondrial enoyl-[acyl-carrier protein] reductase / trans-2-enoyl-CoA reductase: MECR.
Step 9: Hexanoyl-CoA + Acetyl-CoA => 3-Oxooctanoyl-CoA. Hexanoyl-CoA + Acetyl-CoA <=> CoA + 3-Oxooctanoyl-CoA (R04747, EC 2.3.1.16). Catalysed by acetyl-CoA acyltransferase 2: ACAA2; acetyl-CoA acyltransferase: HADHB.
Step 10: 3-Oxooctanoyl-CoA <=> (S)-3-Hydroxyoctanoyl-CoA. (S)-3-Hydroxyoctanoyl-CoA + NAD+ <=> 3-Oxooctanoyl-CoA + NADH + H+ (R04745, EC 1.1.1.211, 1.1.1.35). Catalysed by 3-hydroxyacyl-CoA dehydrogenase: HADH; enoyl-CoA hydratase / long-chain 3-hydroxyacyl-CoA dehydrogenase: HADHA.
Step 11: (S)-3-Hydroxyoctanoyl-CoA <=> trans-Oct-2-enoyl-CoA. (S)-3-Hydroxyoctanoyl-CoA <=> trans-Oct-2-enoyl-CoA + H2O (R04746, EC 4.2.1.17). Catalysed by enoyl-CoA hydratase: ECHS1; enoyl-CoA hydratase / long-chain 3-hydroxyacyl-CoA dehydrogenase: HADHA.
Step 12: trans-Oct-2-enoyl-CoA => Octanoyl-CoA. Octanoyl-CoA + NADP+ <=> trans-Oct-2-enoyl-CoA + NADPH + H+ (R03776, EC 1.3.1.38). Catalysed by mitochondrial enoyl-[acyl-carrier protein] reductase / trans-2-enoyl-CoA reductase: MECR.
Step 13: Octanoyl-CoA + Acetyl-CoA => 3-Oxodecanoyl-CoA. Octanoyl-CoA + Acetyl-CoA <=> CoA + 3-Oxodecanoyl-CoA (R03778, EC 2.3.1.16). Catalysed by acetyl-CoA acyltransferase 2: ACAA2; acetyl-CoA acyltransferase: HADHB.
Step 14: 3-Oxodecanoyl-CoA <=> (S)-Hydroxydecanoyl-CoA. (S)-Hydroxydecanoyl-CoA + NAD+ <=> 3-Oxodecanoyl-CoA + NADH + H+ (R04743, EC 1.1.1.211, 1.1.1.35). Catalysed by 3-hydroxyacyl-CoA dehydrogenase: HADH; enoyl-CoA hydratase / long-chain 3-hydroxyacyl-CoA dehydrogenase: HADHA.
Step 15: (S)-Hydroxydecanoyl-CoA <=> trans-Dec-2-enoyl-CoA. (S)-Hydroxydecanoyl-CoA <=> trans-Dec-2-enoyl-CoA + H2O (R04744, EC 4.2.1.17). Catalysed by enoyl-CoA hydratase: ECHS1; enoyl-CoA hydratase / long-chain 3-hydroxyacyl-CoA dehydrogenase: HADHA.
Step 16: trans-Dec-2-enoyl-CoA => Decanoyl-CoA. Decanoyl-CoA + NADP+ <=> trans-Dec-2-enoyl-CoA + NADPH + H+ (R04753, EC 1.3.1.38). Catalysed by mitochondrial enoyl-[acyl-carrier protein] reductase / trans-2-enoyl-CoA reductase: MECR.
Step 17: Decanoyl-CoA + Acetyl-CoA => 3-Oxododecanoyl-CoA. Decanoyl-CoA + Acetyl-CoA <=> CoA + 3-Oxododecanoyl-CoA (R04742, EC 2.3.1.16). Catalysed by acetyl-CoA acyltransferase 2: ACAA2; acetyl-CoA acyltransferase: HADHB.
Step 18: 3-Oxododecanoyl-CoA <=> (S)-3-Hydroxydodecanoyl-CoA. (S)-3-Hydroxydodecanoyl-CoA + NAD+ <=> 3-Oxododecanoyl-CoA + NADH + H+ (R04741, EC 1.1.1.211, 1.1.1.35). Catalysed by 3-hydroxyacyl-CoA dehydrogenase: HADH; enoyl-CoA hydratase / long-chain 3-hydroxyacyl-CoA dehydrogenase: HADHA.
Step 19: (S)-3-Hydroxydodecanoyl-CoA <=> 2-trans-Dodecenoyl-CoA. (S)-3-Hydroxydodecanoyl-CoA <=> 2-trans-Dodecenoyl-CoA + H2O (R04170, EC 4.2.1.17). Catalysed by enoyl-CoA hydratase: ECHS1; enoyl-CoA hydratase / long-chain 3-hydroxyacyl-CoA dehydrogenase: HADHA.
Step 20: 2-trans-Dodecenoyl-CoA => Lauroyl-CoA. Lauroyl-CoA + NADP+ <=> 2-trans-Dodecenoyl-CoA + NADPH + H+ (R03856, EC 1.3.1.38). Catalysed by mitochondrial enoyl-[acyl-carrier protein] reductase / trans-2-enoyl-CoA reductase: MECR.
Step 21: Lauroyl-CoA + Acetyl-CoA => 3-Oxotetradecanoyl-CoA. Lauroyl-CoA + Acetyl-CoA <=> CoA + 3-Oxotetradecanoyl-CoA (R03858, EC 2.3.1.16). Catalysed by acetyl-CoA acyltransferase 2: ACAA2; acetyl-CoA acyltransferase: HADHB.
Step 22: 3-Oxotetradecanoyl-CoA <=> (S)-3-Hydroxytetradecanoyl-CoA. (S)-3-Hydroxytetradecanoyl-CoA + NAD+ <=> 3-Oxotetradecanoyl-CoA + NADH (R04739, EC 1.1.1.211, 1.1.1.35). Catalysed by 3-hydroxyacyl-CoA dehydrogenase: HADH; enoyl-CoA hydratase / long-chain 3-hydroxyacyl-CoA dehydrogenase: HADHA.
Step 23: (S)-3-Hydroxytetradecanoyl-CoA <=> trans-Tetradec-2-enoyl-CoA. (S)-3-Hydroxytetradecanoyl-CoA <=> trans-Tetradec-2-enoyl-CoA + H2O (R04740, EC 4.2.1.17). Catalysed by enoyl-CoA hydratase: ECHS1; enoyl-CoA hydratase / long-chain 3-hydroxyacyl-CoA dehydrogenase: HADHA.
Step 24: trans-Tetradec-2-enoyl-CoA => Tetradecanoyl-CoA. Tetradecanoyl-CoA + NADP+ <=> trans-Tetradec-2-enoyl-CoA + NADPH + H+ (R03989, EC 1.3.1.38). Catalysed by mitochondrial enoyl-[acyl-carrier protein] reductase / trans-2-enoyl-CoA reductase: MECR.
Step 25: Tetradecanoyl-CoA + Acetyl-CoA => 3-Oxopalmitoyl-CoA. Tetradecanoyl-CoA + Acetyl-CoA <=> CoA + 3-Oxopalmitoyl-CoA (R03991, EC 2.3.1.16). Catalysed by acetyl-CoA acyltransferase 2: ACAA2; acetyl-CoA acyltransferase: HADHB.
Step 26: 3-Oxopalmitoyl-CoA <=> (S)-3-Hydroxyhexadecanoyl-CoA. (S)-3-Hydroxyhexadecanoyl-CoA + NAD+ <=> 3-Oxopalmitoyl-CoA + NADH + H+ (R04737, EC 1.1.1.211, 1.1.1.35). Catalysed by 3-hydroxyacyl-CoA dehydrogenase: HADH; enoyl-CoA hydratase / long-chain 3-hydroxyacyl-CoA dehydrogenase: HADHA.
Step 27: (S)-3-Hydroxyhexadecanoyl-CoA <=> trans-Hexadec-2-enoyl-CoA. (S)-3-Hydroxyhexadecanoyl-CoA <=> trans-Hexadec-2-enoyl-CoA + H2O (R04738, EC 4.2.1.17). Catalysed by enoyl-CoA hydratase: ECHS1; enoyl-CoA hydratase / long-chain 3-hydroxyacyl-CoA dehydrogenase: HADHA.
Step 28: trans-Hexadec-2-enoyl-CoA => Palmitoyl-CoA. Palmitoyl-CoA + NADP+ <=> trans-Hexadec-2-enoyl-CoA + NADPH + H+ (R01278, EC 1.3.1.38). Catalysed by mitochondrial enoyl-[acyl-carrier protein] reductase / trans-2-enoyl-CoA reductase: MECR.

## Further reactions
- Palmitoyl-CoA => Hexadecanoic acid. Palmitoyl-CoA + H2O <=> CoA + Hexadecanoic acid (R01274, EC 3.1.2.2, 3.1.2.22). Catalysed by acyl-coenzyme A thioesterase 1/2/4: 129324724, 129324786, 129325115; palmitoyl-protein thioesterase: PPT2 (129326921), PPT1 (129342858); acyl-coenzyme A thioesterase 7: ACOT7 (129344670).
- Malonyl-CoA + Very-long-chain acyl-CoA => Very-long-chain 3-oxoacyl-CoA. Very-long-chain acyl-CoA + Malonyl-CoA <=> Very-long-chain 3-oxoacyl-CoA + CO2 + CoA (R10825, EC 2.3.1.199). Catalysed by elongation of very long chain fatty acids protein 6: ELOVL6 (129336428); elongation of very long chain fatty acids protein 2: ELOVL2 (129334065); elongation of very long chain fatty acids protein 5: ELOVL5 (129337527); elongation of very long chain fatty acids protein 1: ELOVL1 (129329597); elongation of very long chain fatty acids protein 4: ELOVL4 (129331653); elongation of very long chain fatty acids protein 7: ELOVL7 (129334553).
- Very-long-chain 3-oxoacyl-CoA => Very-long-chain (3R)-3-hydroxyacyl-CoA. Very-long-chain (3R)-3-hydroxyacyl-CoA + NADP+ <=> Very-long-chain 3-oxoacyl-CoA + NADPH + H+ (R10826, EC 1.1.1.330). Catalysed by 17beta-estradiol 17-dehydrogenase / very-long-chain 3-oxoacyl-CoA reductase: HSD17B12 (129323793), 129342989, 129343225, 129343284.
- Very-long-chain (3R)-3-hydroxyacyl-CoA => Very-long-chain trans-2,3-dehydroacyl-CoA. Very-long-chain (3R)-3-hydroxyacyl-CoA <=> Very-long-chain trans-2,3-dehydroacyl-CoA + H2O (R10827, EC 4.2.1.134). Catalysed by very-long-chain (3R)-3-hydroxyacyl-CoA dehydratase: HACD2 (129323904), HACD4 (129334667), HACD1 (129337578), HACD3 (129345661).
- Very-long-chain trans-2,3-dehydroacyl-CoA => Long-chain acyl-CoA. Very-long-chain acyl-CoA + NADP+ <=> Very-long-chain trans-2,3-dehydroacyl-CoA + NADPH + H+ (R10828, EC 1.3.1.93). Catalysed by very-long-chain enoyl-CoA reductase: 129328231, 129328984, 129330326.
- Long-chain acyl-CoA => Long-chain fatty acid. Long-chain acyl-CoA + H2O <=> Long-chain fatty acid + CoA (R09450, EC 3.1.2.2). Catalysed by acyl-coenzyme A thioesterase 1/2/4: 129324724, 129324786, 129325115; acyl-coenzyme A thioesterase THEM4: 129325708, 129325715, 129330642; acyl-coenzyme A thioesterase 7: ACOT7; acyl-coenzyme A thioesterase MBLAC2: MBLAC2 (129334565).

## Modules complete in this genome
- Fatty acid elongation in endoplasmic reticulum (M00415)
- Fatty acid elongation in mitochondria (M00085)
